Organism: Oryza sativa ssp. indica
Source: MapMan bin assignment (PLAZA 5.0)

Genes assigned to this bin (1):
- OsR498G0409456100.01

MapMan bin: Chromatin organisation > nucleosome remodeling > INO80 chromatin remodeling complex > component ARP8
Identifier: 12.4.3.3
Parent bin: Chromatin organisation > nucleosome remodeling > INO80 chromatin remodeling complex
